Protein ubiquitination in Herpetotheres cachinnans

Class: Protein modification. Proteins placed by automatic annotation (unreviewed entries).

Member: small monomeric GTPase (EC 3.6.5.2). Genes: Rab40b (HERCAC_R03342, A0A7L0GBS6), Rab40c (HERCAC_R09597, A0A7L0GV17)
  GTP + H2O = GDP + phosphate + H(+) [RHEA:19669]
Member: non-specific serine/threonine protein kinase (EC 2.7.11.1). Genes: Dcaf1 (HERCAC_R04044, A0A7L0GYB1)
  L-threonyl-[protein] + ATP = O-phospho-L-threonyl-[protein] + ADP + H(+) [RHEA:46608]
  L-seryl-[protein] + ATP = O-phospho-L-seryl-[protein] + ADP + H(+) [RHEA:17989]
Other members. Genes: Asb4 (HERCAC_R07780, A0A7L0G265), Klhl36 (HERCAC_R03016, A0A7L0G3D4), Cul4b (HERCAC_R09153, A0A7L0G3F2), Cbll1 (HERCAC_R01671, A0A7L0G4B7), Tulp4 (HERCAC_R13824, A0A7L0G4Z1), Socs4 (HERCAC_R12151, A0A7L0G576), Asb5 (HERCAC_R03598, A0A7L0G5E6), Socs6 (HERCAC_R12120, A0A7L0G5L7), Prkn (HERCAC_R14041, A0A7L0G7C4), Fbxo5 (HERCAC_R03388, A0A7L0G7Q2), Asb14 (HERCAC_R06091, A0A7L0G9K8), Sh3rf1 (HERCAC_R06649, A0A7L0G9S8), Klhl25 (HERCAC_R00575, A0A7L0G9U3), Asb3 (HERCAC_R02031, A0A7L0GA27), Asb11 (HERCAC_R09637, A0A7L0GA58), Kctd21 (HERCAC_R01012, A0A7L0GAD5), Spsb4 (HERCAC_R00551, A0A7L0GAF6), Klhl3 (HERCAC_R03041, A0A7L0GAR4), Asb2 (HERCAC_R12015, A0A7L0GAS5), Rad18 (HERCAC_R08202, A0A7L0GB38), Cul2 (HERCAC_R00762, A0A7L0GBL3), Anapc16 (HERCAC_R10659, A0A7L0GCN2), Ltn1_1 (HERCAC_R10866, A0A7L0GCQ0), Asb9 (HERCAC_R09629, A0A7L0GCQ3), Mib2 (HERCAC_R13756, A0A7L0GDE0), Spsb1 (HERCAC_R04542, A0A7L0GEP6), Ltn1_0 (HERCAC_R10865, A0A7L0GEP7), Rnf185 (HERCAC_R09117, A0A7L0GEQ7), Rnf152 (HERCAC_R01402, A0A7L0GEU6), Socs1_0 (HERCAC_R06633, A0A7L0GEW0), Ube4b (HERCAC_R04521, A0A7L0GEX0), Klhl22 (HERCAC_R09132, A0A7L0GF91), Rnf146 (HERCAC_R09934, A0A7L0GFE6), Asb7 (HERCAC_R03845, A0A7L0GGR9), Sh3rf3 (HERCAC_R10709, A0A7L0GH15), Ubac1 (HERCAC_R00273, A0A7L0GH77), Uhrf2 (HERCAC_R11222, A0A7L0GHJ1), Asb15 (HERCAC_R11175, A0A7L0GHS2), Fbxo32 (HERCAC_R00675, A0A7L0GHZ3), Asb18 (HERCAC_R05429, A0A7L0GIT2), Asb1 (HERCAC_R14107, A0A7L0GJ50), Socs5 (HERCAC_R12708, A0A7L0GJK8), Mylip (HERCAC_R07018, A0A7L0GJU4), Cblb (HERCAC_R05849, A0A7L0GJV6), Cul4a (HERCAC_R11160, A0A7L0GJY7), Cul3 (HERCAC_R09940, A0A7L0GKH1), Dtx1 (HERCAC_R08218, A0A7L0GLA4), Fbxo43 (HERCAC_R14009, A0A7L0GLH4), Ube4a (HERCAC_R09192, A0A7L0GLP4), Hectd1 (HERCAC_R08590, A0A7L0GLR1), Asb12 (HERCAC_R12482, A0A7L0GLS7), Klhl15 (HERCAC_R13108, A0A7L0GM21), Ubr1 (HERCAC_R08182, A0A7L0GMC2), Rnf166 (HERCAC_R06569, A0A7L0GMH4), Wsb1 (HERCAC_R01942, A0A7L0GMS4), Rnf182_0 (HERCAC_R02626, A0A7L0GN24), Fbxo31 (HERCAC_R06562, A0A7L0GN65), Wsb2 (HERCAC_R08213, A0A7L0GP96), Mkrn1_1 (HERCAC_R14455, A0A7L0GPG2), Asb13 (HERCAC_R10815, A0A7L0GPM8), Nedd4l (HERCAC_R14521, A0A7L0GPU8), Hecw1 (HERCAC_R02428, A0A7L0GQ58), Nedd4 (HERCAC_R08472, A0A7L0GQA2), Smurf1 (HERCAC_R10782, A0A7L0GQB4), Siah1 (HERCAC_R03990, A0A7L0GR53), Siah3 (HERCAC_R05359, A0A7L0GR56), Rnf114 (HERCAC_R01019, A0A7L0GSY1), Mib1 (HERCAC_R11172, A0A7L0GT59), Rnf138 (HERCAC_R01407, A0A7L0GT69), Rnf2 (HERCAC_R09990, A0A7L0GT79), Traf6 (HERCAC_R05802, A0A7L0GTV1), Spsb3 (HERCAC_R09607, A0A7L0GTY2), Rnf182_1 (HERCAC_R11082, A0A7L0GUY1), Cish (HERCAC_R04043, A0A7L0GV99), Cul5 (HERCAC_R14330, A0A7L0GVG6), Fbxo25 (HERCAC_R14719, A0A7L0GVH8), Fbxo45 (HERCAC_R12031, A0A7L0GVR0), Ubr2 (HERCAC_R05783, A0A7L0GWN8), Klhl17 (HERCAC_R14392, A0A7L0GWX3), Wwp2 (HERCAC_R05071, A0A7L0GX01), Socs3 (HERCAC_R12475, A0A7L0GXA3), Neurl2 (HERCAC_R09299, A0A7L0GXL4), Cbl (HERCAC_R11141, A0A7L0GXW6), Rnf43 (HERCAC_R05082, A0A7L0GXY3), Nmi_1 (HERCAC_R15723, A0A7L0GYB6), Ddb1 (HERCAC_R10499, A0A7L0GYZ4), Uba6 (HERCAC_R11009, A0A7L0GZR7), Tiparp (HERCAC_R07243, A0A7L0GZT7), March11 (HERCAC_R07396, A0A7L0H041), Spop (HERCAC_R11383, A0A7L0H173), Dtx3l_1 (HERCAC_R06896, A0A7L0H1E9), Dtx3l_0 (HERCAC_R04940, A0A7L0H1F1), Asb6 (HERCAC_R02542, A0A7L0H1N2), Asb10 (HERCAC_R11190, A0A7L0H1W5), Cul1 (HERCAC_R10469, A0A7L0H247), Socs7 (HERCAC_R10342, A0A7L0H2E3), Rnf20 (HERCAC_R01378, A0A7L0H2G3), Dtx4 (HERCAC_R14472, A0A7L0H2J3), Prpf19 (HERCAC_R02685, A0A7L0H4D2), Znrf3 (HERCAC_R10346, A0A7L0H4S7), Dtx2 (HERCAC_R10212, A0A7L0H4U3), Rnf2a (HERCAC_R07457, A0A7L0H5F7), Dcaf13 (HERCAC_R07338, A0A7L0H664), Rbck1 (HERCAC_R11761, A0A7L0H8S3)
